Carbohydrate-active enzymes of one genome, by CAZy family (locus or protein name [GenBank protein]).
Glycoside Hydrolases (GH) in 39 proteins; GlycosylTransferases (GT) in 52 proteins; Polysaccharide Lyases (PL) in 8 proteins; Carbohydrate Esterases (CE) in 2 proteins; Auxiliary Activitys (AA) in 1 proteins; Carbohydrate-Binding Modules (CBM) in 9 proteins

GH1
  KTT56_09640 [QXG27083.1]
GH3
  KTT56_01875 (BglX) [QXG25632.1]
  KTT56_04245 [QXG27788.1]
  KTT56_11925 [QXG27507.1]
  KTT56_12780 (NagZ) [QXG27664.1]
  KTT56_07425 [QXG26667.1]
GH13
  KTT56_08705 [QXG26906.1]
  KTT56_08710 (TreS) [QXG26907.1]
  KTT56_09870 (TreS) [QXG27126.1]
  KTT56_10995 [QXG27334.1]
GH15
  KTT56_10950 [QXG27326.1]
  KTT56_11470 [QXG27420.1]
GH17+GT2
  KTT56_25050 [QXG27974.1]
GH18+CBM12
  KTT56_16455 [QXG23398.1]
GH19
  KTT56_15710 [QXG23256.1]
  KTT56_10010 [QXG27150.1]
  KTT56_19540 [QXG27929.1]
GH23
  KTT56_24710 (MltF) [QXG24935.1]
  KTT56_12845 [QXG27676.1]
  KTT56_06155 [QXG26425.1]
GH23+CBM50+CBM50+CBM50
  KTT56_14400 [QXG23021.1]
GH33
  KTT56_04430 [QXG26102.1]
GH39
  KTT56_18870 [QXG23849.1]
  KTT56_12495 [QXG27866.1]
  KTT56_12910 [QXG27689.1]
GH68
  KTT56_06370 [QXG26467.1]
GH73
  KTT56_04675 (FlgJ) [QXG26145.1]
GH77
  KTT56_10990 (MalQ) [QXG27333.1]
GH102
  KTT56_22460 [QXG24518.1]
GH103
  KTT56_14960 (MltB) [QXG23124.1]
  KTT56_14930 [QXG23119.1]
GH128
  KTT56_07435 [QXG26669.1]
GH186
  KTT56_18880 [QXG23851.1]
  KTT56_20530 [QXG24150.1]
GHnc
  KTT56_26325 (MltG) [QXG25230.1]
  KTT56_14955 [QXG23123.1]
GT1
  KTT56_08965 [QXG26955.1]
GT2
  KTT56_12460 [QXG27602.1]
  KTT56_23235 [QXG24656.1]
  KTT56_24350 [QXG24866.1]
  KTT56_06555 [QXG26503.1]
  KTT56_12485 [QXG27606.1]
  KTT56_16095 (ArnC) [QXG23329.1]
  KTT56_16800 [QXG23464.1]
  KTT56_23175 [QXG27955.1]
  KTT56_20535 (MdoH) [QXG24151.1]
  KTT56_23200 [QXG24650.1]
  KTT56_04695 [QXG26149.1]
  KTT56_23935 (Alg8) [QXG27964.1]
GT2+GT2
  KTT56_23185 [QXG24647.1]
  KTT56_22570 [QXG24538.1]
  KTT56_23215 [QXG24652.1]
  KTT56_04560 [QXG26125.1]
GT2+GT2+GT4
  KTT56_04690 [QXG26148.1]
GT4
  KTT56_21200 [QXG24281.1]
  KTT56_23615 [QXG24730.1]
  KTT56_03705 [QXG25976.1]
  KTT56_12920 [QXG27691.1]
  KTT56_12505 [QXG27609.1]
  KTT56_09650 (fragment) [QXG27085.1]
  KTT56_12500 [QXG27608.1]
  KTT56_12490 [QXG27607.1]
  KTT56_01750 [QXG27759.1]
  KTT56_21235 [QXG24288.1]
  KTT56_12905 [QXG27688.1]
  KTT56_12915 [QXG27690.1]
GT5
  KTT56_10980 (GlgA) [QXG27331.1]
GT9
  KTT56_21190 (WaaF) [QXG24279.1]
  KTT56_21195 (WaaC) [QXG24280.1]
GT19
  KTT56_25170 (LpxB) [QXG25023.1]
GT28
  KTT56_01295 (MurG) [QXG25526.1]
GT30
  KTT56_21300 (WaaA) [QXG24300.1]
GT35
  KTT56_20515 [QXG24147.1]
GT51
  KTT56_20420 [QXG24129.1]
  KTT56_20845 (MtgA) [QXG24212.1]
  KTT56_22995 (MrcB) [QXG24616.1]
  KTT56_14760 (PbpC) [QXG27887.1]
GT73
  KTT56_08750 [QXG26913.1]
GT83
  KTT56_16110 (ArnT) [QXG23332.1]
GT104
  KTT56_03670 (EarP) [QXG25969.1]
GT119
  KTT56_01290 (FtsW) [QXG27752.1]
  KTT56_14965 (RodA) [QXG27891.1]
GTnc
  KTT56_11025 [QXG27340.1]
  KTT56_08465 [QXG27823.1]
  KTT56_23730 [QXG24751.1]
  KTT56_21250 [QXG24290.1]
PL1
  KTT56_09300 [QXG27830.1]
  KTT56_07595 [QXG26694.1]
  KTT56_09230 [QXG27006.1]
PL3
  KTT56_12035 [QXG27529.1]
PL4
  KTT56_09295 [QXG27019.1]
PL5
  KTT56_23905 [QXG24782.1]
PL7
  KTT56_21040 [QXG24250.1]
  KTT56_13410 [QXG27876.1]
CE4
  KTT56_13730 (PuuE) [QXG22894.1]
CE11
  KTT56_01325 (LpxC) [QXG25532.1]
AA10
  KTT56_10380 [QXG27222.1]
CBM48+GH13
  KTT56_10985 (TreZ) [QXG27332.1]
  KTT56_08715 (GlgB) [QXG26908.1]
  KTT56_11005 (GlgX) [QXG27336.1]
CBM50
  KTT56_25255 [QXG25038.1]
  KTT56_21450 [QXG24329.1]
  KTT56_18555 [QXG23792.1]
  KTT56_19625 (LysM) [QXG23982.1]

Name of this entry: Pseudomonas viridiflava StP4.